Organism: Aurantiacibacter luteus. Proteins placed by automatic annotation (unreviewed entries).

Sub-pathway: heme A from heme O
Step 1 of 1: heme a synthase (EC 1.17.99.9). Genes: ctaA (AAW00_08590, A0A0G9MU90)
  Fe(II)-heme o + 2 A + H2O = Fe(II)-heme a + 2 AH2 [RHEA:63388]

Pathway: heme A biosynthesis (porphyrin-containing compound metabolism) in Aurantiacibacter luteus.
